Threonine biosynthesis in Tuwongella immobilis

Genome GCF_901538355.1 (Planctomycetota); 1 of 3 orthologous groups present.

- ThrC, Threonine synthase (COG0498; EC 4.2.3.1): GMBLW1_RS15185 (WP_162658803.1, 409 aa), GMBLW1_RS25140 (WP_162660807.1, 464 aa), GMBLW1_RS25640 (WP_197740807.1, 424 aa)
  O-phospho-L-homoserine + H2O = L-threonine + phosphate
Not found in this genome: ThrB (COG0083), SrkA (COG2334)
